XMP biosynthesis via de novo pathway in Roseburia porci

Class: Purine metabolism. Proteins placed by automatic annotation (unreviewed entries).

Sub-pathway: XMP from IMP
Step 1 of 1: IMP dehydrogenase (EC 1.1.1.205). Genes: guaB (FYJ75_04585, A0A6L5YQA1)
  IMP + NAD(+) + H2O = XMP + NADH + H(+) [RHEA:11708]
